Vitamin B6 metabolism in Propionibacterium avidum ATCC 25577
Subsystem of AGORA2 Propionibacterium avidum ATCC 25577, a genome-scale metabolic model of Propionibacterium avidum ATCC 25577, version 2.01. It holds 10 reactions and 14 genes.
Reactions are grouped by the subsystem they have in other AGORA2 strains.

1. Erythrose 4-phosphate dehydrogenase (E4PD), EC 1.2.1.72
   D-Erythrose 4-phosphate + Water + Nicotinamide adenine dinucleotide <=> 4-Phospho-D-erythronate + 2 proton + Nicotinamide adenine dinucleotide - reduced  (cytoplasm)
   Genes: 997355.3.2083.peg
   MetaNetX MNXR1822

2. Erythronate 4-phosphate (4per) dehydrogenase (PERD), EC 1.1.1.290
   4-Phospho-D-erythronate + Nicotinamide adenine dinucleotide <=> proton + Nicotinamide adenine dinucleotide - reduced + 2-Oxo-3-hydroxy-4-phosphobutanoate  (cytoplasm)
   Genes: 997355.3.1647_4.peg or 997355.3.655_4.peg or 997355.3.920_4.peg
   MetaNetX MNXR4160

3. O-Phospho-4-hydroxy-L-threonine:2-oxoglutarate aminotransferase (OHPBAT), EC 2.6.1.52
   L-glutamate + 2-Oxo-3-hydroxy-4-phosphobutanoate <=> 2-Oxoglutarate + O-Phospho-4-hydroxy-L-threonine  (cytoplasm)
   Genes: 997355.3.1489.peg
   MetaNetX MNXR32039

4. 4-Hydroxy-L-threonine synthase (4HTHRS), EC 4.2.3.1
   Water + O-Phospho-4-hydroxy-L-threonine => 4-Hydroxy-L-threonine + hydrogenphosphate  (cytoplasm)
   Genes: WP_004811164.1 or HMPREF9153_RS08175
   MetaNetX MNXR239

5. Pyridoxine biosynthesis glutamine amidotransferase (PLPS), EC 2.4.2.-
   Glyceraldehyde 3-phosphate + L-glutamine + D-ribulose 5-phosphate(2-) => L-glutamate + 3 Water + proton + hydrogenphosphate + Pyridoxal 5-phosphate  (cytoplasm)
   Genes: HMPREF9153_RS09645 or HMPREF9153_RS09650
   MetaNetX MNXR79873

6. Pyridoxamine Kinase (PYDAMK), EC 2.7.1.35
   ATP + Pyridoxamine => ADP + proton + Pyridoxamine 5-phosphate  (cytoplasm)
   Genes: HMPREF9153_RS08375 or WP_015582651.1 or HMPREF9153_RS08180 or WP_004811167.1
   Rhea 25107; KEGG R02493; MetaNetX MNXR103357

7. Pyridoxamine 5-Phosphate Oxidase (PYAM5POr), EC 1.4.3.5
   Water + O2 + Pyridoxamine 5-phosphate => Hydrogen peroxide + Ammonium + Pyridoxal 5-phosphate  (cytoplasm)
   Genes: WP_004808626.1
   MetaNetX MNXR84084

8. Pyridoxal Kinase (PYDXK), EC 2.7.1.35
   ATP + Pyridoxal => ADP + proton + Pyridoxal 5-phosphate  (cytoplasm)
   Genes: HMPREF9153_RS08375 or WP_015582651.1 or HMPREF9153_RS08180 or WP_004811167.1
   Rhea 10227; KEGG R00174; MetaNetX MNXR103361

9. Pyridoxine Kinase (PYDXNK), EC 2.7.1.35
   ATP + Pyridoxine => ADP + proton + Pyridoxine 5-phosphate  (cytoplasm)
   Genes: HMPREF9153_RS08375 or WP_015582651.1 or WP_004811167.1 or HMPREF9153_RS08180
   Rhea 25111; KEGG R01909; MetaNetX MNXR103362

10. pyridoxine 5-phosphate oxidase (anaerboic (PDX5PO2), EC 1.4.3.5
   Nicotinamide adenine dinucleotide + Pyridoxine 5-phosphate => proton + Nicotinamide adenine dinucleotide - reduced + Pyridoxal 5-phosphate  (cytoplasm)